L-arginine biosynthesis in Glycomyces terrestris

Class: Amino-acid biosynthesis. Proteins placed by automatic annotation (unreviewed entries).

Sub-pathway: N(2)-acetyl-L-ornithine from L-glutamate
Step 1 of 4: amino-acid N-acetyltransferase (EC 2.3.1.1); glutamate N-acetyltransferase (EC 2.3.1.35). Genes: argJ (EIW28_03520, A0A426V4I8)
  L-glutamate + acetyl-CoA = N-acetyl-L-glutamate + CoA + H(+) [RHEA:24292]
  N(2)-acetyl-L-ornithine + L-glutamate = N-acetyl-L-glutamate + L-ornithine [RHEA:15349]
Step 2 of 4: acetylglutamate kinase (EC 2.7.2.8). Genes: argB (EIW28_03515, A0A426V4T3)
  N-acetyl-L-glutamate + ATP = N-acetyl-L-glutamyl 5-phosphate + ADP [RHEA:14629]
Step 3 of 4: N-acetyl-gamma-glutamyl-phosphate reductase (EC 1.2.1.38). Genes: argC (EIW28_03525, A0A426V4S7)
  N-acetyl-L-glutamate 5-semialdehyde + phosphate + NADP(+) = N-acetyl-L-glutamyl 5-phosphate + NADPH + H(+) [RHEA:21588]
Step 4 of 4: acetylornithine transaminase (EC 2.6.1.11). Genes: argD (EIW28_03510, A0A426V4L7)
  N(2)-acetyl-L-ornithine + 2-oxoglutarate = N-acetyl-L-glutamate 5-semialdehyde + L-glutamate [RHEA:18049]

Sub-pathway: carbamoyl phosphate from bicarbonate
Step 1 of 1: carbamoyl-phosphate synthase (glutamine-hydrolyzing) (EC 6.3.5.5). Genes: carA (EIW28_09650, A0A426V1P1)
  hydrogencarbonate + L-glutamine + 2 ATP + H2O = carbamoyl phosphate + L-glutamate + 2 ADP + phosphate + 2 H(+) [RHEA:18633]
  L-glutamine + H2O = L-glutamate + NH4(+) [RHEA:15889]
Step 1 of 1: carbamoyl-phosphate synthase (glutamine-hydrolyzing) (EC 6.3.5.5); carbamoyl-phosphate synthase (ammonia) (EC 6.3.4.16). Genes: carB (EIW28_09655, A0A426V1P6)
  hydrogencarbonate + L-glutamine + 2 ATP + H2O = carbamoyl phosphate + L-glutamate + 2 ADP + phosphate + 2 H(+) [RHEA:18633]
  hydrogencarbonate + NH4(+) + 2 ATP = carbamoyl phosphate + 2 ADP + phosphate + 2 H(+) [RHEA:18029]

Sub-pathway: L-arginine from L-ornithine and carbamoyl phosphate
Step 2 of 3: argininosuccinate synthase (EC 6.3.4.5). Genes: argG (EIW28_03495, A0A426V4Q7)
  L-citrulline + L-aspartate + ATP = 2-(N(omega)-L-arginino)succinate + AMP + diphosphate + H(+) [RHEA:10932]
Step 3 of 3: argininosuccinate lyase (EC 4.3.2.1). Genes: argH (EIW28_03490, A0A426V4J6)
  2-(N(omega)-L-arginino)succinate = fumarate + L-arginine [RHEA:24020]

Not placed at a step:
Other members. Genes: argR (EIW28_03500, A0A426V4M5)
